One subsystem of KBase model GCF_000013565.1, a genome-scale metabolic model of Jannaschia sp. CCS1: 3 reactions and 1 gene.
The model file names no subsystems; reactions are grouped by the subsystem or pathway that their identifiers have in BiGG, VMH, KEGG or MetaCyc, so a group may be only a fragment of its pathway.

1. Geranylgeranyl-diphosphate:geranylgeranyl-diphosphate geranylgeranyltransferase, EC 2.5.1.32, 2.5.1.99
   2 Geranylgeranyl diphosphate → PPi + H+ + Prephytoene diphosphate  (cytosol)
   Genes: JANN_RS00715

2. prephytoene diphosphate:geranylgeranyl-diphosphate geranylgeranyltransferase, EC 2.5.1.32
   Prephytoene diphosphate → PPi + H+ + 15-cis-Phytoene  (cytosol)
   Genes: JANN_RS00715

3. prephytoene diphosphate:geranylgeranyl-diphosphate geranylgeranyltransferase, EC 2.5.1.32
   Prephytoene diphosphate → PPi + H+ + Phytoene  (cytosol)
   Genes: JANN_RS00715

Subsystem: Carotenoid biosynthesis